2885351.3 (emmamglass/ProbioticsAndWomensHealth): Sphingolipid metabolism
Organism: Hominisplanchenecus faecis
3 reactions and 14 genes.
The model file names no subsystems; reactions are grouped by the subsystem or pathway that their identifiers have in BiGG, VMH, KEGG or MetaCyc, so a group may be only a fragment of its pathway.
Identifiers like paef:R50345_09845 are KEGG genes, often of other species, which seem to stand in for this genome's matching genes.

1. R06099 (rxn15402_c), EC 3.2.1.23
   LacCer + H2O <-> alpha-D-Galactose + Glucocerebroside  (cytosol)
   Genes: paef:R50345_09845 or tep:TepRe1_0750 or bbf:BBB_0459 or vhl:BME96_15610 or cfus:CYFUS_001907 or alus:STSP2_02529 or cpf:CPF_1474 or erm:EYR00_12600 or bbp:BBPR_0482 or nmk:CHR53_25525

2. Sulfatide sulfohydrolase (rxn06798_c), EC 3.1.6.1, 3.1.6.8
   Sulfatide + H2O <-> Sulfate + H+ + Cerebroside  (cytosol)
   Genes: vir:X953_15095

3. Acylneuraminyl hydrolase (rxn15443_c), EC 3.2.1.18
   Cerebroside + 5-acetamido-3,5-dideoxy-D-glycero-beta-D-galacto-non-2-ulopyranosonate <-> H2O + GM4  (cytosol)
   Genes: tpyo:X956_00875 or rgn:RGna_08355 or bvo:Pan97_06090